Organism: Camellia sinensis
Source: TeaCyc enzyme list, placed on PMN pathways by enzyme name (computationally predicted pathway/genome database)

Reaction steps:
1. glyoxylate + L-alanine <=> glycine + pyruvate (EC 2.6.1.44)
   enzyme: serine--pyruvate aminotransferase, encoded by CSS0043419, CSS0022394, CSS0000946, CSS0001014, CSS0001177, CSS0007040, CSS0007609, CSS0009690, CSS0015379, CSS0050037, CSS0017188, CSS0018348, CSS0019014, CSS0040557

Genes (14): CSS0043419, CSS0022394, CSS0000946, CSS0001014, CSS0001177, CSS0007040, CSS0007609, CSS0009690, CSS0015379, CSS0050037, CSS0017188, CSS0018348, CSS0019014, CSS0040557

This is the pathway glycine biosynthesis III

Identifier: GLYSYN-ALA-PWY
Pathway class: Glycine Biosynthesis
Evidence in the reference record: computational

Summary (from the reference record of this pathway):
General Background

Saccharomyces cerevisiae can biosynthesize glycine via three different pathways.

When the cells are grown with glucose as the carbon source, two alternative pathways operate. In one pathway L-threonine aldolase, encoded by GLY1, produces glycine from L-threonine (which is produced from the glycolytic intermediate oxaloacetate) (see glycine biosynthesis IV). In the other pathway glycine is formed from L-serine (a product of 3-phospho-D-glycerate, another glycolytic intermediate) via two serine hydroxymethyltransferases - a cytosolic enzyme (SHMT2) and a mitochondrial enzyme (SHMT1) (see glycine biosynthesis I). The two isoforms are reported to work in opposite directions, depending on the culture conditions [PMID 9398220].

When the cells are grown with a non-fermentable carbon source, such as ethanol and acetate, glycine is produced from glyoxylate, a product of the glyoxylate cycle, by the enzyme alanine--glyoxylate aminotransferase 1 (see glycine biosynthesis III).

About This Pathway

alanine--glyoxylate aminotransferase 1 is one of three different enzymes used for glycine synthesis in Saccharomyces cerevisiae. This enzyme is active only during growth on non-fermentable carbon sources, and enables Saccharomyces cerevisiae to grow on ethanol as sole carbon source, by alleviating the need for glycolytic intermediates as the precursors for glycine [PMID 14745783].

Alanine--glyoxylate transaminase is widely distributed, and has been documented in archaea, bacteria and eukaryota.
